Glycolysis / Gluconeogenesis - Algoriphagus sp. NBT04N3
KEGG pathway algo00010
Organism: Algoriphagus sp. NBT04N3 (Prokaryotes > Bacteria > Bacteroidota > Algoriphagus)
Projected from a reference pathway through KEGG orthologs, so not all of it need apply to this organism.
Class: Metabolism > Carbohydrate metabolism

Glycolysis (Embden-Meyerhof pathway), glucose => pyruvate (module M00001, complete in this genome)
1) alpha-D-Glucose => alpha-D-Glucose 6-phosphate. ATP + alpha-D-Glucose <=> ADP + alpha-D-Glucose 6-phosphate (R01786, EC 2.7.1.2). Catalysed by glucokinase: GYM62_01375, GYM62_06095. Alternatively: Polyphosphate + alpha-D-Glucose <=> Polyphosphate + alpha-D-Glucose 6-phosphate (R02189, EC 2.7.1.63). Catalysed by polyphosphate glucokinase: GYM62_07410.
2) alpha-D-Glucose 6-phosphate <=> D-Fructose 6-phosphate (R13199, EC 5.3.1.9). Catalysed by glucose-6-phosphate isomerase: pgi (GYM62_12800).
3) D-Fructose 6-phosphate => D-Fructose 1,6-bisphosphate. ATP + D-Fructose 6-phosphate <=> ADP + D-Fructose 1,6-bisphosphate (R00756, EC 2.7.1.11). Catalysed by 6-phosphofructokinase 1: pfkA (GYM62_08015), pfkA (GYM62_08860); ATP-dependent phosphofructokinase / diphosphate-dependent phosphofructokinase: GYM62_13540.
4) D-Fructose 1,6-bisphosphate <=> Glycerone phosphate + D-Glyceraldehyde 3-phosphate (R01068, EC 4.1.2.13). Catalysed by fructose-bisphosphate aldolase, class II: fbaA (GYM62_09430).
5) Glycerone phosphate <=> D-Glyceraldehyde 3-phosphate. D-Glyceraldehyde 3-phosphate <=> Glycerone phosphate (R01015, EC 5.3.1.1). Catalysed by triosephosphate isomerase (TIM): GYM62_18035.
6) D-Glyceraldehyde 3-phosphate <=> 3-Phospho-D-glyceroyl phosphate. D-Glyceraldehyde 3-phosphate + Orthophosphate + NAD+ <=> 3-Phospho-D-glyceroyl phosphate + NADH + H+ (R01061, EC 1.2.1.12). Catalysed by glyceraldehyde 3-phosphate dehydrogenase (phosphorylating): gap (GYM62_06825), gap (GYM62_20815).
7) 3-Phospho-D-glyceroyl phosphate <=> 3-Phospho-D-glycerate. ATP + 3-Phospho-D-glycerate <=> ADP + 3-Phospho-D-glyceroyl phosphate (R01512, EC 2.7.2.3). Catalysed by phosphoglycerate kinase: GYM62_00765.
8) 3-Phospho-D-glycerate <=> 2-Phospho-D-glycerate. 2-Phospho-D-glycerate <=> 3-Phospho-D-glycerate (R01518, EC 5.4.2.12). Catalysed by 2,3-bisphosphoglycerate-independent phosphoglycerate mutase: GYM62_16980.
9) 2-Phospho-D-glycerate <=> Phosphoenolpyruvate. 2-Phospho-D-glycerate <=> Phosphoenolpyruvate + H2O (R00658, EC 4.2.1.11). Catalysed by enolase 1/2/3: eno (GYM62_14060).
10) Phosphoenolpyruvate => Pyruvate. ATP + Pyruvate <=> ADP + Phosphoenolpyruvate (R00200, EC 2.7.1.40). Catalysed by pyruvate kinase: pyk (GYM62_08920).

Gluconeogenesis, oxaloacetate => fructose-6P (module M00003, complete in this genome)
1) Oxaloacetate => Phosphoenolpyruvate. ATP + Oxaloacetate <=> ADP + Phosphoenolpyruvate + CO2 (R00341, EC 4.1.1.49). Catalysed by phosphoenolpyruvate carboxykinase (ATP): pckA (GYM62_06135).
2) Phosphoenolpyruvate <=> 2-Phospho-D-glycerate. Reaction R00658 (eno), as in step 9 of module M00001.
3) 2-Phospho-D-glycerate <=> 3-Phospho-D-glycerate. Reaction R01518 (GYM62_16980), as in step 8 of module M00001.
4) 3-Phospho-D-glycerate <=> 3-Phospho-D-glyceroyl phosphate. Reaction R01512 (GYM62_00765), as in step 7 of module M00001.
5) 3-Phospho-D-glyceroyl phosphate <=> D-Glyceraldehyde 3-phosphate. Reaction R01061 (gap), as in step 6 of module M00001.
6) D-Glyceraldehyde 3-phosphate <=> Glycerone phosphate. Reaction R01015 (GYM62_18035), as in step 5 of module M00001.
7) Glycerone phosphate + D-Glyceraldehyde 3-phosphate <=> D-Fructose 1,6-bisphosphate. Reaction R01068 (fbaA), as in step 4 of module M00001.
8) D-Fructose 1,6-bisphosphate => D-Fructose 6-phosphate. D-Fructose 1,6-bisphosphate + H2O <=> D-Fructose 6-phosphate + Orthophosphate (R00762, EC 3.1.3.11). Catalysed by fructose-1,6-bisphosphatase I: fbp (GYM62_20505).

Pyruvate oxidation, pyruvate => acetyl-CoA (module M00307, complete in this genome)
1) Pyruvate + Thiamin diphosphate => 2-(alpha-Hydroxyethyl)thiamine diphosphate. Pyruvate + Thiamin diphosphate <=> 2-(alpha-Hydroxyethyl)thiamine diphosphate + CO2 (R00014, EC 1.2.4.1). Catalysed by pyruvate dehydrogenase E1 component subunit alpha: pdhA (GYM62_18325); pyruvate dehydrogenase E1 component subunit beta: GYM62_01565.
2) 2-(alpha-Hydroxyethyl)thiamine diphosphate + Enzyme N6-(lipoyl)lysine <=> [Dihydrolipoyllysine-residue acetyltransferase] S-acetyldihydrolipoyllysine + Thiamin diphosphate (R03270, EC 1.2.4.1). Catalysed by pyruvate dehydrogenase E1 component subunit alpha: pdhA; pyruvate dehydrogenase E1 component subunit beta: GYM62_01565.
3) [Dihydrolipoyllysine-residue acetyltransferase] S-acetyldihydrolipoyllysine <=> Acetyl-CoA + Enzyme N6-(dihydrolipoyl)lysine. Acetyl-CoA + Enzyme N6-(dihydrolipoyl)lysine <=> CoA + [Dihydrolipoyllysine-residue acetyltransferase] S-acetyldihydrolipoyllysine (R02569, EC 2.3.1.12). Catalysed by pyruvate dehydrogenase E2 component (dihydrolipoyllysine-residue acetyltransferase): GYM62_04850.
Alternative to steps 1-3: Pyruvate => Acetyl-CoA. Pyruvate + CoA + NAD+ <=> Acetyl-CoA + CO2 + NADH + H+ (R00209, EC 1.2.1.104). Catalysed by pyruvate dehydrogenase E1 component subunit alpha: pdhA; pyruvate dehydrogenase E1 component subunit beta: GYM62_01565; dihydrolipoyl dehydrogenase: lpdA (GYM62_00100), lpdA (GYM62_20180); pyruvate dehydrogenase E2 component (dihydrolipoyllysine-residue acetyltransferase): GYM62_04850.
4) Enzyme N6-(dihydrolipoyl)lysine <=> Enzyme N6-(lipoyl)lysine. Enzyme N6-(dihydrolipoyl)lysine + NAD+ <=> Enzyme N6-(lipoyl)lysine + NADH + H+ (R07618, EC 1.8.1.4). Catalysed by dihydrolipoyl dehydrogenase: lpdA.

Further reactions
alpha-D-Glucose <=> beta-D-Glucose (R01602, EC 5.1.3.3). Catalysed by aldose 1-epimerase: GYM62_01400.
beta-D-Glucose => beta-D-Glucose 6-phosphate. ATP + beta-D-Glucose <=> ADP + beta-D-Glucose 6-phosphate (R01600, EC 2.7.1.2). Catalysed by glucokinase: GYM62_01375, GYM62_06095.
beta-D-Glucose => beta-D-Glucose 6-phosphate. Polyphosphate + beta-D-Glucose <=> Polyphosphate + beta-D-Glucose 6-phosphate (R02187, EC 2.7.1.63). Catalysed by polyphosphate glucokinase: GYM62_07410.
alpha-D-Glucose 6-phosphate <=> beta-D-Glucose 6-phosphate (R02739, EC 5.3.1.9). Catalysed by glucose-6-phosphate isomerase: pgi.
alpha-D-Glucose 6-phosphate <=> beta-D-Fructose 6-phosphate (R02740, EC 5.3.1.9). Catalysed by glucose-6-phosphate isomerase: pgi.
D-Fructose 6-phosphate <=> D-Fructose 1,6-bisphosphate. Diphosphate + D-Fructose 6-phosphate <=> Orthophosphate + D-Fructose 1,6-bisphosphate (R00764, EC 2.7.1.90). Catalysed by ATP-dependent phosphofructokinase / diphosphate-dependent phosphofructokinase: GYM62_13540.
Acetate => Acetyl-CoA. ATP + Acetate + CoA <=> AMP + Diphosphate + Acetyl-CoA (R00235, EC 6.2.1.1). Catalysed by acetyl-CoA synthetase: acs (GYM62_16705).
Acetaldehyde <=> Acetate. Acetaldehyde + NAD+ + H2O <=> Acetate + NADH + H+ (R00710, EC 1.2.1.3). Catalysed by aldehyde dehydrogenase (NAD+): GYM62_16295.
Ethanol <=> Acetaldehyde. Ethanol + NADP+ <=> Acetaldehyde + NADPH + H+ (R00746, EC 1.1.1.2). Catalysed by alcohol dehydrogenase (NADP+): GYM62_05780; alcohol dehydrogenase (NADP+): GYM62_16630.
Ethanol <=> Acetaldehyde. Ethanol + NAD+ <=> Acetaldehyde + NADH + H+ (R00754, EC 1.1.1.1). Catalysed by alcohol dehydrogenase: GYM62_04260; alcohol dehydrogenase, propanol-preferring: GYM62_04260, adhP (GYM62_10975).
D-Glucose 1-phosphate => alpha-D-Glucose. D-Glucose 1-phosphate + H2O <=> alpha-D-Glucose + Orthophosphate (R00947, EC 3.1.3.10). Catalysed by glucose-1-phosphatase: GYM62_09535.
D-Glucose 1-phosphate <=> alpha-D-Glucose 6-phosphate (R00959, EC 5.4.2.2). Catalysed by phosphoglucomutase: GYM62_06280.

Modules complete in this genome
Glycolysis, core module involving three-carbon compounds (M00002)
Gluconeogenesis, oxaloacetate => fructose-6P (M00003)
Glycolysis (Embden-Meyerhof pathway), glucose => pyruvate (M00001)
Pyruvate oxidation, pyruvate => acetyl-CoA (M00307)
